# DNA damage response > nucleotide excision repair (NER) > multi-functional TFIIh complex > core module > subunit TFB5

Organism: Elaeis guineensis
Source: MapMan bin assignment (PLAZA 5.0)

Genes assigned to this bin (1):
- p5.00_sc00062_p0072

Identifier: 14.6.3.2.7
Parent bin: DNA damage response > nucleotide excision repair (NER) > multi-functional TFIIh complex > core module
